Pathway: Valine, leucine and isoleucine biosynthesis - Campylobacter lanienae
KEGG pathway clx00290
Organism: Campylobacter lanienae (Prokaryotes > Bacteria > Campylobacterota > Campylobacter)
Projected from a reference pathway through KEGG orthologs, so not all of it need apply to this organism.
Class: Metabolism > Amino acid metabolism

Valine/isoleucine biosynthesis, pyruvate => valine / 2-oxobutanoate => isoleucine (module M00019, complete in this genome):
(1) Pyruvate => (S)-2-Acetolactate. (S)-2-Acetolactate + CO2 <=> 2 Pyruvate (R00226, EC 2.2.1.6). Catalysed by acetolactate synthase I/II/III large subunit: ilvI (CLAN_0809); acetolactate synthase I/III small subunit: ilvH (CLAN_0808).
(2) (S)-2-Acetolactate <=> 3-Hydroxy-3-methyl-2-oxobutanoic acid (R05071, EC 1.1.1.86). Catalysed by ketol-acid reductoisomerase: ilvC (CLAN_0721).
(3) 3-Hydroxy-3-methyl-2-oxobutanoic acid <=> (R)-2,3-Dihydroxy-3-methylbutanoate. (R)-2,3-Dihydroxy-3-methylbutanoate + NADP+ <=> 3-Hydroxy-3-methyl-2-oxobutanoic acid + NADPH + H+ (R04440, EC 1.1.1.86). Catalysed by ketol-acid reductoisomerase: ilvC.
Alternative to steps 2-3: (S)-2-Acetolactate => (R)-2,3-Dihydroxy-3-methylbutanoate. (R)-2,3-Dihydroxy-3-methylbutanoate + NADP+ <=> (S)-2-Acetolactate + NADPH + H+ (R04439, EC 1.1.1.86). Catalysed by ketol-acid reductoisomerase: ilvC.
(4) (R)-2,3-Dihydroxy-3-methylbutanoate => 3-Methyl-2-oxobutanoic acid. (R)-2,3-Dihydroxy-3-methylbutanoate <=> 3-Methyl-2-oxobutanoic acid + H2O (R04441, EC 4.2.1.9). Catalysed by dihydroxy-acid dehydratase: ilvD (CLAN_1458).
(5) 3-Methyl-2-oxobutanoic acid => L-Valine. L-Valine + 2-Oxoglutarate <=> 3-Methyl-2-oxobutanoic acid + L-Glutamate (R01214, EC 2.6.1.42). Catalysed by branched-chain amino acid aminotransferase: ilvE (CLAN_0195).
(6) New starting compound: 2-Oxobutanoate => (S)-2-Aceto-2-hydroxybutanoate. Pyruvate + 2-Oxobutanoate <=> (S)-2-Aceto-2-hydroxybutanoate + CO2 (R08648, EC 2.2.1.6). Catalysed by acetolactate synthase I/II/III large subunit: ilvI; acetolactate synthase I/III small subunit: ilvH.
(7) (S)-2-Aceto-2-hydroxybutanoate <=> (R)-3-Hydroxy-3-methyl-2-oxopentanoate (R05069, EC 1.1.1.86). Catalysed by ketol-acid reductoisomerase: ilvC.
(8) (R)-3-Hydroxy-3-methyl-2-oxopentanoate <=> (R)-2,3-Dihydroxy-3-methylpentanoate. (R)-2,3-Dihydroxy-3-methylpentanoate + NADP+ <=> (R)-3-Hydroxy-3-methyl-2-oxopentanoate + NADPH + H+ (R05068, EC 1.1.1.86). Catalysed by ketol-acid reductoisomerase: ilvC.
(9) (R)-2,3-Dihydroxy-3-methylpentanoate => (S)-3-Methyl-2-oxopentanoic acid. (R)-2,3-Dihydroxy-3-methylpentanoate <=> (S)-3-Methyl-2-oxopentanoic acid + H2O (R05070, EC 4.2.1.9). Catalysed by dihydroxy-acid dehydratase: ilvD.
(10) (S)-3-Methyl-2-oxopentanoic acid => L-Isoleucine. L-Isoleucine + 2-Oxoglutarate <=> (S)-3-Methyl-2-oxopentanoic acid + L-Glutamate (R02199, EC 2.6.1.42). Catalysed by branched-chain amino acid aminotransferase: ilvE.

Leucine biosynthesis, 2-oxoisovalerate => 2-oxoisocaproate (module M00432, complete in this genome):
(1) 3-Methyl-2-oxobutanoic acid + Acetyl-CoA => alpha-Isopropylmalate. alpha-Isopropylmalate + CoA <=> Acetyl-CoA + 3-Methyl-2-oxobutanoic acid + H2O (R01213, EC 2.3.3.13). Catalysed by 2-isopropylmalate synthase: leuA (CLAN_1146), CLAN_1022.
(2) alpha-Isopropylmalate <=> (2R,3S)-3-Isopropylmalate. alpha-Isopropylmalate <=> 2-Isopropylmaleate + H2O (R03968, EC 4.2.1.33). Catalysed by 3-isopropylmalate/(R)-2-methylmalate dehydratase large subunit: leuC (CLAN_1501); 3-isopropylmalate/(R)-2-methylmalate dehydratase small subunit: leuD (CLAN_1450). Then: (2R,3S)-3-Isopropylmalate <=> 2-Isopropylmaleate + H2O (R04001, EC 4.2.1.33). Catalysed by 3-isopropylmalate/(R)-2-methylmalate dehydratase large subunit: leuC; 3-isopropylmalate/(R)-2-methylmalate dehydratase small subunit: leuD.
(3) (2R,3S)-3-Isopropylmalate => 4-Methyl-2-oxopentanoate. (2R,3S)-3-Isopropylmalate + NAD+ <=> (2S)-2-Isopropyl-3-oxosuccinate + NADH + H+ (R04426, EC 1.1.1.85). Catalysed by 3-isopropylmalate dehydrogenase: leuB (CLAN_1449). Then: 4-Methyl-2-oxopentanoate + CO2 <=> (2S)-2-Isopropyl-3-oxosuccinate (R01652). Non-enzymatic.

Isoleucine biosynthesis, pyruvate => 2-oxobutanoate (module M00535, partly present):
(1) Pyruvate => (R)-2-Methylmalate. Reaction R07399. No gene is listed for this step.
(2) (R)-2-Methylmalate => 2-Methylmaleate. (R)-2-Methylmalate <=> 2-Methylmaleate + H2O (R03896, EC 4.2.1.35). Catalysed by 3-isopropylmalate/(R)-2-methylmalate dehydratase large subunit: leuC; 3-isopropylmalate/(R)-2-methylmalate dehydratase small subunit: leuD.
(3) 2-Methylmaleate => D-erythro-3-Methylmalate. 2-Methylmaleate + H2O <=> D-erythro-3-Methylmalate (R03898, EC 4.2.1.35). Catalysed by 3-isopropylmalate/(R)-2-methylmalate dehydratase large subunit: leuC; 3-isopropylmalate/(R)-2-methylmalate dehydratase small subunit: leuD.
(4) D-erythro-3-Methylmalate => 2-Oxobutanoate. 2-Oxobutanoate + CO2 + NADH + H+ <=> D-erythro-3-Methylmalate + NAD+ (R00994, EC 1.1.1.85). Catalysed by 3-isopropylmalate dehydrogenase: leuB.

Further reactions:
L-Threonine => 2-Oxobutanoate. L-Threonine <=> 2-Oxobutanoate + Ammonia (R00996, EC 4.3.1.19). Catalysed by threonine dehydratase: ilvA (CLAN_0574).
L-Leucine <=> 4-Methyl-2-oxopentanoate. L-Leucine + 2-Oxoglutarate <=> 4-Methyl-2-oxopentanoate + L-Glutamate (R01090, EC 2.6.1.42). Catalysed by branched-chain amino acid aminotransferase: ilvE.

Modules complete in this genome:
Valine/isoleucine biosynthesis, pyruvate => valine / 2-oxobutanoate => isoleucine (M00019)
Isoleucine biosynthesis, threonine => 2-oxobutanoate => isoleucine (M00570)
Leucine biosynthesis, 2-oxoisovalerate => 2-oxoisocaproate (M00432)
